Aromatic Compounds Degradation, B Ketoadipate pathway in Geodermatophilus taihuensis DSM 45962
Subsystem of EMBL GEMs Geodermatophilus taihuensis DSM 45962, a genome-scale metabolic model of Geodermatophilus taihuensis DSM 45962. It holds 7 reactions and 9 genes.
The model file names no subsystems; reactions are grouped by the subsystem or pathway that their identifiers have in BiGG, VMH, KEGG or MetaCyc, so a group may be only a fragment of its pathway.

- 4-Hydroxybenzoate + H+ + NADPH + O2 → H2O + NADP+ + 3,4-Dihydroxybenzoate in the cytosol. 4 hydroxybenzoate NADPHoxygen oxidoreductase  3 hydroxylating (EC 1.14.13.33), encoded by WP_091554939.1.
- O2 + 3,4-Dihydroxybenzoate → 2 H+ + Cis,cis-Butadiene-1,2,4-tricarboxylate in the cytosol. Protocatechuate 3 4 dioxygenase (EC 1.13.11.3), encoded by WP_091554943.1 and WP_091554945.1.
- H+ + Cis,cis-Butadiene-1,2,4-tricarboxylate → 4-Carboxymuconolactone in the cytosol. MUCCY kt (EC 5.5.1.2), encoded by WP_091554946.1.
- H+ + 4-Carboxymuconolactone → CO2 + 5-Oxo-4,5-dihydrofuran-2-acetate in the cytosol. 4CMLCL kt (EC 4.1.1.44), encoded by WP_091554950.1.
- H2O + 5-Oxo-4,5-dihydrofuran-2-acetate → H+ + 3-Oxoadipate in the cytosol. 3-oxoadipate enol-lactone hydrolase (EC 3.1.1.24), encoded by WP_091554948.1.
- 3-Dehydroshikimate → H2O + 3,4-Dihydroxybenzoate in the cytosol. Dehydroshikimate dehydratase (EC 4.2.1.118), encoded by WP_091564105.1.
- H+ + NADH + O2 + Vanillate → Formaldehyde + H2O + NAD+ + 3,4-Dihydroxybenzoate in the cytosol. Vanillateoxygen oxidoreductase  demethylating (EC 1.14.13.82), encoded by WP_091558005.1 and WP_091558849.1.